S-adenosyl-L-methionine biosynthesis in Corynebacterium testudinoris

Class: Amino-acid biosynthesis. Proteins placed by automatic annotation (unreviewed entries).

Sub-pathway: S-adenosyl-L-methionine from L-methionine
Step 1 of 1: methionine adenosyltransferase (EC 2.5.1.6). Genes: metK (CTEST_07185, A0A0G3H671)
  L-methionine + ATP + H2O = S-adenosyl-L-methionine + phosphate + diphosphate [RHEA:21080]
